# Phagosome - Bremia lactucae (lettuce downy mildew)
KEGG pathway blac04145
Organism: Bremia lactucae (lettuce downy mildew) (Eukaryotes > Protists > Stramenopiles > Oomycetes)
Derived from the reference map by orthology, which does not show that the pathway is active here.
Only part of this genome's gene assignments is listed here.
Class: Cellular Processes > Transport and catabolism

Phagocytosis is the process of taking in relatively large particles by a cell, and is a central mechanism in the tissue remodeling, inflammation, and defense against infectious agents. A phagosome is formed when the specific receptors on the phagocyte surface recognize ligands on the particle surface. After formation, nascent phagosomes progressively acquire digestive characteristics. This maturation of phagosomes involves regulated interaction with the other membrane organelles, including recycling endosomes, late endosomes and lysosomes. The fusion of phagosomes and lysosomes releases toxic products that kill most bacteria and degrade them into fragments. However, some bacteria have strategies to escape the bactericidal mechanisms associated with phagocytosis and survive within host phagocytes.

[Interactions and regulation (reference wiring, genes placed by orthology)]
* Key: -> activation, -| inhibition, => induced expression, =| repressed expression, --- binding, -+- dissociation, ..> indirect effect, -/- lost interaction, ... state change.
* the complex of CCR75_000940 + CCR75_000249 --- the complex of CCR75_003399/CCR75_008879/CCR75_008880 + CCR75_004587
* CCR75_003399/CCR75_008879/CCR75_008880 --- CCR75_004587

[Genes]
* CCR75_008459 (94352182): phosphatidylinositol 3-kinase [K00914; EC 2.7.1.137]
* CCR75_004256 (94348013): 1-phosphatidylinositol-3-phosphate 5-kinase [K00921; EC 2.7.1.150]
* CCR75_009806 (94353514): alkaline phosphatase [K01077; EC 3.1.3.1]
* CCR75_001738 (94345510): cathepsin L [K01365; EC 3.4.22.15]
* CCR75_008639 (94352360): V-type H+-transporting ATPase subunit H [K02144]
* CCR75_000388 (94344167): V-type H+-transporting ATPase subunit A [K02145; EC 7.1.2.2]
* CCR75_006320 (94350061): V-type H+-transporting ATPase subunit B [K02147]
* CCR75_006676 (94350415): V-type H+-transporting ATPase subunit C [K02148]
* CCR75_001002 (94344778): V-type H+-transporting ATPase subunit D [K02149]
* CCR75_002905 (94346673): V-type H+-transporting ATPase subunit E [K02150]
* CCR75_006112 (94349855): V-type H+-transporting ATPase subunit e [K02153]
* CCR75_006601 (94350340): V-type H+-transporting ATPase subunit a [K02154]
* CCR75_004119 (94347880): V-type H+-transporting ATPase 16kDa proteolipid subunit [K02155]
* CCR75_004120 (94347881): V-type H+-transporting ATPase 16kDa proteolipid subunit [K02155]
* CCR75_000987 (94344763): Ras-related C3 botulinum toxin substrate 1 [K04392]
* CCR75_002355 (94346123): actin beta/gamma 1 [K05692]
* CCR75_002358 (94346126): actin beta/gamma 1 [K05692]
* CCR75_006423 (94350164): protein transport protein SEC61 subunit gamma and related proteins [K07342]
* CCR75_003399 (94347165): tubulin alpha [K07374]
* CCR75_008879 (94352597): tubulin alpha [K07374]
* CCR75_008880 (94352598): tubulin alpha [K07374]
* CCR75_004587 (94348344): tubulin beta [K07375]
* CCR75_000249 (94344028): Ras-related protein Rab-7A [K07897; EC 3.6.5.2]
* CCR75_000034 (94343813): calreticulin [K08057]
* CCR75_006179 (94349921): phosphoinositide-3-kinase, regulatory subunit 4 [K08333; EC 2.7.11.1]
* CCR75_005875 (94349620): ubiquitin-like protein ATG12 [K08336]
* CCR75_009648 (94353358): autophagy-related protein 5 [K08339]
* CCR75_002113 (94345884): GABA(A) receptor-associated protein [K08341]
* CCR75_006462 (94350203): vesicle-associated membrane protein 7 [K08515]
* CCR75_002072 (94345843): vesicle transport protein SEC22 [K08517]
* CCR75_004278 (94348035): vesicle transport protein SEC22 [K08517]
* CCR75_000940 (94344716): dynein cytoplasmic 1 heavy chain [K10413]
* CCR75_007614 (94351343): dynein light chain roadblock-type [K10419]
* CCR75_009180 (94352895): protein transport protein SEC61 subunit alpha [K10956]
* CCR75_003381 (94347148): centractin [K16575]
* CCR75_005949 (94349694): vacuolar protein sorting-associated protein 11 [K20179]
* CCR75_004272 (94348029): vacuolar protein sorting-associated protein 18 [K20181]
* CCR75_001850 (94345622): vacuolar protein sorting-associated protein 33A [K20182]
* CCR75_006913 (94350649): vacuolar protein sorting-associated protein 33A [K20182]
* CCR75_006915 (94350651): vacuolar protein sorting-associated protein 33A [K20182]
* CCR75_003132 (94346900): Vam6/Vps39-like protein vacuolar protein sorting-associated protein 39 [K20183]
* CCR75_009442 (94353152): Vam6/Vps39-like protein vacuolar protein sorting-associated protein 39 [K20183]
* CCR75_001077 (94344853): vacuolar fusion protein MON1 [K20195]
